eciYali (ecModels, model): Ubiquinone and other terpenoid-quinone biosynthesis
Organism: Yarrowia lipolytica CLIB122
19 reactions and 11 genes.

1. 2-hexaprenyl-6-methoxyphenol monooxygenase (No1)
   2-hexaprenyl-6-methoxyphenol [mitochondrion] + oxygen [mitochondrion] + 1.4029e-05 prot_F2Z6J4 [cytoplasm] + 1.4029e-05 prot_Q6C071 [cytoplasm] + 1.4029e-05 prot_Q6C074 [cytoplasm] + 1.4029e-05 prot_Q6C5T9 [cytoplasm] + 1.4029e-05 prot_Q6CBJ6 [cytoplasm] + 1.4029e-05 prot_Q6CEG2 [cytoplasm] + 1.4029e-05 prot_Q6CEH1 [cytoplasm] => 2-hexaprenyl-6-methoxy-1,4-benzoquinone [mitochondrion] + H2O [mitochondrion]
   Genes: YALI0F27247g and YALI0B15664g and YALI0A09042g and YALI0F27313g and YALI0C18205g and YALI0B15884g and YALI0E15224g

2. 2-hexaprenyl-6-methoxy-1,4-benzoquinone methyltransferase (No1)
   2-hexaprenyl-6-methoxy-1,4-benzoquinone [mitochondrion] + S-adenosyl-L-methionine [mitochondrion] + 3.9683e-05 prot_F2Z6J4 [cytoplasm] + 3.9683e-05 prot_Q6C071 [cytoplasm] + 3.9683e-05 prot_Q6C074 [cytoplasm] + 3.9683e-05 prot_Q6C5T9 [cytoplasm] + 3.9683e-05 prot_Q6CBJ6 [cytoplasm] + 3.9683e-05 prot_Q6CEG2 [cytoplasm] + 3.9683e-05 prot_Q6CEH1 [cytoplasm] => 2-hexaprenyl-6-methoxy-3-methyl-1,4-benzoquinone [mitochondrion] + H+ [mitochondrion] + S-adenosyl-L-homocysteine [mitochondrion]
   Genes: YALI0F27247g and YALI0B15664g and YALI0A09042g and YALI0F27313g and YALI0C18205g and YALI0B15884g and YALI0E15224g

3. quinone oxidoreductase (No1)
   2-hexaprenyl-6-methoxy-3-methyl-1,4-benzoquinone [mitochondrion] + H+ [mitochondrion] + NADH [mitochondrion] + oxygen [mitochondrion] + 0.00020425 prot_F2Z6J4 [cytoplasm] + 0.00020425 prot_Q6C071 [cytoplasm] + 0.00020425 prot_Q6C074 [cytoplasm] + 0.00020425 prot_Q6C5T9 [cytoplasm] + 0.00020425 prot_Q6CBJ6 [cytoplasm] + 0.00020425 prot_Q6CEG2 [cytoplasm] + 0.00020425 prot_Q6CEH1 [cytoplasm] => 2-hexaprenyl-5-hydroxy-6-methoxy-3-methyl-1,4-benzoquinone [mitochondrion] + H2O [mitochondrion] + NAD [mitochondrion]
   Genes: YALI0F27247g and YALI0B15664g and YALI0A09042g and YALI0F27313g and YALI0C18205g and YALI0B15884g and YALI0E15224g

4. hexaprenyldihydroxybenzoate methyltransferase (No1)
   2-hexaprenyl-5-hydroxy-6-methoxy-3-methyl-1,4-benzoquinone [mitochondrion] + H+ [mitochondrion] + S-adenosyl-L-methionine [mitochondrion] + 3.9683e-05 prot_F2Z6J4 [cytoplasm] + 3.9683e-05 prot_Q6C071 [cytoplasm] + 3.9683e-05 prot_Q6C074 [cytoplasm] + 3.9683e-05 prot_Q6C5T9 [cytoplasm] + 3.9683e-05 prot_Q6CBJ6 [cytoplasm] + 3.9683e-05 prot_Q6CEG2 [cytoplasm] + 3.9683e-05 prot_Q6CEH1 [cytoplasm] => S-adenosyl-L-homocysteine [mitochondrion] + ubiquinol-6 [mitochondrion]
   Genes: YALI0F27247g and YALI0B15664g and YALI0A09042g and YALI0F27313g and YALI0C18205g and YALI0B15884g and YALI0E15224g

5. hydroxybenzoate octaprenyltransferase (No1)
   4-hydroxybenzoate [mitochondrion] + hexaprenyl diphosphate [mitochondrion] + 0.036619 prot_Q6C2S2 [cytoplasm] => 3-hexaprenyl-4-hydroxybenzoic acid [mitochondrion] + diphosphate [mitochondrion]
   Genes: YALI0F05610g

6. S-adenosyl-L-methionine:3-hexaprenyl-4,5-dihydroxylate O-methyltransferase (No1)
   3-hexaprenyl-4,5-dihydroxybenzoic acid [mitochondrion] + S-adenosyl-L-methionine [mitochondrion] + 3.9683e-05 prot_F2Z6J4 [cytoplasm] + 3.9683e-05 prot_Q6C071 [cytoplasm] + 3.9683e-05 prot_Q6C074 [cytoplasm] + 3.9683e-05 prot_Q6C5T9 [cytoplasm] + 3.9683e-05 prot_Q6CBJ6 [cytoplasm] + 3.9683e-05 prot_Q6CEG2 [cytoplasm] + 3.9683e-05 prot_Q6CEH1 [cytoplasm] => 3-hexaprenyl-4-hydroxy-5-methoxybenzoic acid [mitochondrion] + H+ [mitochondrion] + S-adenosyl-L-homocysteine [mitochondrion]
   Genes: YALI0F27247g and YALI0B15664g and YALI0A09042g and YALI0F27313g and YALI0C18205g and YALI0B15884g and YALI0E15224g

7. 2-aminoadipate transaminase (arm)
   2-oxoadipic acid + L-glutamate => pmet_y000018  (cytoplasm)
   Genes: YALI0E08360g or YALI0E20977g or YALI0E28787g

8. 2-aminoadipate transaminase (No1)
   pmet_y000018 + 1.3228e-06 prot_Q6C6L9 => 2-oxoglutarate + L-2-aminoadipate  (cytoplasm)
   Genes: YALI0E08360g

9. phenylalanine transaminase (No1)
   2-oxoglutarate + L-phenylalanine + 2.3148e-07 prot_Q6C551 => keto-phenylpyruvate + L-glutamate  (cytoplasm)
   Genes: YALI0E20977g

10. phenylalanine transaminase (reversible) (No1)
   keto-phenylpyruvate + L-glutamate + 1.3228e-06 prot_Q6C551 => 2-oxoglutarate + L-phenylalanine  (cytoplasm)
   Genes: YALI0E20977g

11. tryptophan transaminase (No1)
   2-oxoglutarate + L-tryptophan + 4.9077e-07 prot_Q6C551 => indole-3-pyruvate + L-glutamate  (cytoplasm)
   Genes: YALI0E20977g

12. tyrosine transaminase (No1)
   3-(4-hydroxyphenyl)pyruvate + L-glutamate + 1.3228e-06 prot_Q6C551 => 2-oxoglutarate + L-tyrosine  (cytoplasm)
   Genes: YALI0E20977g

13. 2-aminoadipate transaminase (reversible) (arm)
   2-oxoglutarate + L-2-aminoadipate => pmet_y000018_REV  (cytoplasm)
   Genes: YALI0E08360g or YALI0E20977g or YALI0E28787g

14. 2-aminoadipate transaminase (reversible) (No1)
   4.9077e-07 prot_Q6C6L9 + pmet_y000018_REV => 2-oxoadipic acid + L-glutamate  (cytoplasm)
   Genes: YALI0E08360g

15. 2-aminoadipate transaminase (reversible) (No2)
   4.9077e-07 prot_Q6C551 + pmet_y000018_REV => 2-oxoadipic acid + L-glutamate  (cytoplasm)
   Genes: YALI0E20977g

16. 2-aminoadipate transaminase (reversible) (No3)
   3.6216e-05 prot_Q6C490 + pmet_y000018_REV => 2-oxoadipic acid + L-glutamate  (cytoplasm)
   Genes: YALI0E28787g

17. tyrosine transaminase (reversible) (No1)
   2-oxoglutarate + L-tyrosine + 4.8225e-07 prot_Q6C551 => 3-(4-hydroxyphenyl)pyruvate + L-glutamate  (cytoplasm)
   Genes: YALI0E20977g

18. 2-aminoadipate transaminase (No2)
   pmet_y000018 + 1.3228e-06 prot_Q6C551 => 2-oxoglutarate + L-2-aminoadipate  (cytoplasm)
   Genes: YALI0E20977g

19. 2-aminoadipate transaminase (No3)
   pmet_y000018 + 1.8038e-07 prot_Q6C490 => 2-oxoglutarate + L-2-aminoadipate  (cytoplasm)
   Genes: YALI0E28787g